AGORA2 Eubacterium rectale ATCC 33656: Methionine and cysteine metabolism
Organism: Eubacterium rectale ATCC 33656
11 reactions and 19 genes.

reaction | equation | compartment | EC | gene rule | PMID
AHCYSNS_r: S-adenosylhomocysteine nucleosidase reversible | S-Adenosyl-L-homocysteine + H2O ⇌ Adenine + S-Ribosyl-L-homocysteine | cytosol | 3.2.2.9 | 515619.16.peg.2371 and 515619.16.peg.2371 | -
RHCCE: S-ribosylhomocysteine cleavage enzyme | S-Ribosyl-L-homocysteine → 4,5-dihydroxy-2,3-pentanedione + L-homocysteine | cytosol | 4.4.1.21 | 515619.16.peg.2372 | -
AHSERL3: O-Acetyl-L-homoserine acetate-lyase | O-Acetyl-L-homoserine + Reduced thioredoxin + thiosulfate(2-) ⇌ Acetate + H+ + L-homocysteine + Sulfite + Oxidized thioredoxin | cytosol | 2.5.1.49 | 657318.4.peg.1758 or 657318.4.peg.1771 or 657318.4.peg.759 | -
CYSS3r: cysteine synthase (Thiosulfate) | O-Acetyl-L-serine + Reduced thioredoxin + thiosulfate(2-) ⇌ Acetate + L-cysteine + H+ + Sulfite + Oxidized thioredoxin | cytosol | 2.5.1.47 | 657318.4.peg.2499 or 657318.4.peg.3021 | -
CYSTS: Cystathionine Beta-Synthase | L-homocysteine + L-serine → L-cystathionine + H2O | cytosol | 4.2.1.22 | 515619.6.2155_5.peg or 515619.6.282_5.peg | -
METS: Methionine Synthase | 5-Methyltetrahydrofolate + L-homocysteine → H+ + L-methionine + 5,6,7,8-Tetrahydrofolate | cytosol | 2.1.1.13 | 515619.6.1214.peg | -
METAT: Methionine Adenosyltransferase | ATP + H2O + L-methionine → S-Adenosyl-L-methionine + phosphate + Diphosphate | cytosol | 2.5.1.6 | 515619.16.peg.420 | -
HSERTA: homoserine O-trans-acetylase | Acetyl-CoA + L-homoserine ⇌ O-Acetyl-L-homoserine + CoA | cytosol | 2.3.1.31 | 515619.6.1931.peg | -
SERATi: Serine acetyltransferase (EC 2.3.1.30) | Acetyl-CoA + L-serine → O-Acetyl-L-serine + CoA | cytosol | 2.3.1.30 | 515619.6.1335_1.peg or 515619.6.2390_3.peg or 515619.6.2393_3.peg or 515619.6.2924_4.peg | -
CYSS: cysteine synthase | O-Acetyl-L-serine + Hydrogen sulfide → Acetate + L-cysteine + H+ | cytosol | 2.5.1.47 | 515619.6.2155_5.peg or 515619.6.282_5.peg | -
SHSL2: O-succinylhomoserine lyase (H2S), irreversible | Hydrogen sulfide + O-Succinyl-L-homoserine → H+ + L-homocysteine + Succinate | cytosol | 4.2.99.9 | 515619.16.peg.804 or 515619.16.peg.816 or 515619.16.peg.1301 | -

Genes: 515619.16.peg.2371, 657318.4.peg.1758, 657318.4.peg.1771, 657318.4.peg.759, 515619.6.2155_5.peg, 515619.6.282_5.peg, 657318.4.peg.2499, 657318.4.peg.3021, 515619.6.1931.peg, 515619.16.peg.420, 515619.6.1214.peg, 515619.16.peg.2372, 515619.6.1335_1.peg, 515619.6.2390_3.peg, 515619.6.2393_3.peg, 515619.6.2924_4.peg, 515619.16.peg.804, 515619.16.peg.816, 515619.16.peg.1301